Lipoprotein biosynthesis (signal peptide cleavage) in Labilibaculum manganireducens

Class: Protein modification. Proteins placed by automatic annotation (unreviewed entries).

Other members. Genes: lspA (BZG01_16580, A0A2N3HY58)
